Lysine biosynthesis - Sphingomicrobium maritimum
KEGG pathway smat00300
Organism: Sphingomicrobium maritimum (Prokaryotes > Bacteria > Alphaproteobacteria > Sphingomicrobium)
The steps and any description are KEGG's general ones. This genome's genes are matched to them by orthology.
Only part of this genome's gene assignments is listed here.
Class: Metabolism > Amino acid metabolism

Lysine biosynthesis, succinyl-DAP pathway, aspartate => lysine (module M00016, complete in this genome):
(1) L-Aspartate => 4-Phospho-L-aspartate. Reaction R00480.
(2) 4-Phospho-L-aspartate => L-Aspartate 4-semialdehyde. Reaction R02291.
(3) L-Aspartate 4-semialdehyde => (2S,4S)-4-Hydroxy-2,3,4,5-tetrahydrodipicolinate. L-Aspartate 4-semialdehyde + Pyruvate <=> (2S,4S)-4-Hydroxy-2,3,4,5-tetrahydrodipicolinate + H2O (R10147, EC 4.3.3.7). Catalysed by 4-hydroxy-tetrahydrodipicolinate synthase: dapA (WJT74_03975).
(4) (2S,4S)-4-Hydroxy-2,3,4,5-tetrahydrodipicolinate => 2,3,4,5-Tetrahydrodipicolinate. 2,3,4,5-Tetrahydrodipicolinate + NAD+ + H2O <=> (2S,4S)-4-Hydroxy-2,3,4,5-tetrahydrodipicolinate + NADH + H+ (R04198, EC 1.17.1.8). Catalysed by 4-hydroxy-tetrahydrodipicolinate reductase: dapB (WJT74_02555). Alternatively: 2,3,4,5-Tetrahydrodipicolinate + NADP+ + H2O <=> (2S,4S)-4-Hydroxy-2,3,4,5-tetrahydrodipicolinate + NADPH + H+ (R04199, EC 1.17.1.8). Catalysed by 4-hydroxy-tetrahydrodipicolinate reductase: dapB.
(5) 2,3,4,5-Tetrahydrodipicolinate => N-Succinyl-2-L-amino-6-oxoheptanedioate. Succinyl-CoA + 2,3,4,5-Tetrahydrodipicolinate + H2O <=> CoA + N-Succinyl-2-L-amino-6-oxoheptanedioate (R04365, EC 2.3.1.117). Catalysed by 2,3,4,5-tetrahydropyridine-2,6-dicarboxylate N-succinyltransferase: dapD (WJT74_10230).
(6) N-Succinyl-2-L-amino-6-oxoheptanedioate <=> N-Succinyl-LL-2,6-diaminoheptanedioate. N-Succinyl-LL-2,6-diaminoheptanedioate + 2-Oxoglutarate <=> N-Succinyl-2-L-amino-6-oxoheptanedioate + L-Glutamate (R04475, EC 2.6.1.17). Catalysed by acetylornithine/N-succinyldiaminopimelate aminotransferase: WJT74_02815.
(7) N-Succinyl-LL-2,6-diaminoheptanedioate => LL-2,6-Diaminoheptanedioate. N-Succinyl-LL-2,6-diaminoheptanedioate + H2O <=> Succinate + LL-2,6-Diaminoheptanedioate (R02734, EC 3.5.1.18). Catalysed by succinyl-diaminopimelate desuccinylase: dapE (WJT74_03385).
(8) LL-2,6-Diaminoheptanedioate <=> meso-2,6-Diaminoheptanedioate (R02735, EC 5.1.1.7). Catalysed by diaminopimelate epimerase: dapF (WJT74_04175).
(9) meso-2,6-Diaminoheptanedioate => L-Lysine. Reaction R00451.

Further reactions:
- UDP-N-acetylmuramoyl-L-alanyl-gamma-D-glutamyl-meso-2,6-diaminopimelate => UDP-N-acetylmuramoyl-L-alanyl-D-glutamyl-6-carboxy-L-lysyl-D-alanyl-D-alanine. ATP + UDP-N-acetylmuramoyl-L-alanyl-gamma-D-glutamyl-meso-2,6-diaminopimelate + D-Alanyl-D-alanine <=> ADP + Orthophosphate + UDP-N-acetylmuramoyl-L-alanyl-D-glutamyl-6-carboxy-L-lysyl-D-alanyl-D-alanine (R04617, EC 6.3.2.10). Catalysed by UDP-N-acetylmuramoyl-tripeptide--D-alanyl-D-alanine ligase: murF (WJT74_08490).

Modules complete in this genome:
- Lysine biosynthesis, succinyl-DAP pathway, aspartate => lysine (M00016)
